Sterol Biosynthesis in Virgibacillus soli PL205
Subsystem of EMBL GEMs Virgibacillus soli PL205, a genome-scale metabolic model of Virgibacillus soli PL205. It holds 6 reactions and 3 genes.
The model file names no subsystems; reactions are grouped by the subsystem or pathway that their identifiers have in BiGG, VMH, KEGG or MetaCyc, so a group may be only a fragment of its pathway.

reaction | equation | compartment | EC | gene rule | PMID
Mevalonate kinase  atp | ATP + R Mevalonate → ADP + H+ + R 5 Phosphomevalonate | cytosol | 2.7.1.36 | WP_057984551.1 | -
Phosphomevalonate kinase | ATP + R 5 Phosphomevalonate → ADP + R 5 Diphosphomevalonate | cytosol | 2.7.4.2 | WP_057984553.1 | -
Diphosphomevalonate decarboxylase | ATP + R 5 Diphosphomevalonate → ADP + CO2 + Isopentenyl diphosphate + Phosphate | cytosol | 4.1.1.33 | WP_057984552.1 | -
Mevalonate kinase  ctp | CTP + R Mevalonate → CDP + H+ + R 5 Phosphomevalonate | cytosol | 2.7.1.36 | WP_057984551.1 | -
Mevalonate kinase  gtp | GTP + R Mevalonate → GDP + H+ + R 5 Phosphomevalonate | cytosol | 2.7.1.36 | WP_057984551.1 | -
Mevalonate kinase  utp | UTP + R Mevalonate → H+ + UDP + R 5 Phosphomevalonate | cytosol | 2.7.1.36 | WP_057984551.1 | -